Pathway: Aminoacyl-tRNA biosynthesis - Promethearchaeum syntrophicum
KEGG pathway psyt00970
Organism: Promethearchaeum syntrophicum (Prokaryotes > Archaea > Promethearchaeota > Promethearchaeum)
The steps and any description are KEGG's general ones. This genome's genes are matched to them by orthology.
Class: Genetic Information Processing > Translation

Reactions:
  L-Tyrosine => L-Tyrosyl-tRNA(Tyr). ATP + L-Tyrosine + tRNA(Tyr) <=> AMP + Diphosphate + L-Tyrosyl-tRNA(Tyr) (R02918, EC 6.1.1.1). Catalysed by tyrosyl-tRNA synthetase: tyrS (DSAG12_03799).
  L-Alanine => L-Alanyl-tRNA. ATP + L-Alanine + tRNA(Ala) <=> AMP + Diphosphate + L-Alanyl-tRNA (R03038, EC 6.1.1.7). Catalysed by alanyl-tRNA synthetase: alaS_1 (DSAG12_00361), alaS_2 (DSAG12_01487).
  L-Arginine => L-Arginyl-tRNA(Arg). ATP + L-Arginine + tRNA(Arg) <=> AMP + Diphosphate + L-Arginyl-tRNA(Arg) (R03646, EC 6.1.1.19). Catalysed by arginyl-tRNA synthetase: argS (DSAG12_01313).
  L-Aspartate => L-Aspartyl-tRNA(Asn). ATP + L-Aspartate + tRNA(Asn) <=> AMP + Diphosphate + L-Aspartyl-tRNA(Asn) (R03647, EC 6.1.1.23). Catalysed by nondiscriminating aspartyl-tRNA synthetase: aspS (DSAG12_02182).
  L-Asparagine => L-Asparaginyl-tRNA(Asn). ATP + L-Asparagine + tRNA(Asn) <=> AMP + Diphosphate + L-Asparaginyl-tRNA(Asn) (R03648, EC 6.1.1.22). Catalysed by asparaginyl-tRNA synthetase: asnS_1 (DSAG12_01046), asnS_2 (DSAG12_02228).
  L-Cysteine => L-Cysteinyl-tRNA(Cys). ATP + L-Cysteine + tRNA(Cys) <=> AMP + Diphosphate + L-Cysteinyl-tRNA(Cys) (R03650, EC 6.1.1.16). Catalysed by cysteinyl-tRNA synthetase: cysS (DSAG12_03275), cysS (DSAG12_01066).
  Glutaminyl-tRNA => L-Glutamyl-tRNA(Gln). Glutaminyl-tRNA + L-Glutamate + Orthophosphate + ADP <=> L-Glutamyl-tRNA(Gln) + L-Glutamine + ATP + H2O (R03905, EC 6.3.5.7). Catalysed by glutamyl-tRNA(Gln) amidotransferase subunit E: gatE_1 (DSAG12_00330), gatE_2 (DSAG12_00338); glutamyl-tRNA(Gln) amidotransferase subunit D: gatD_1 (DSAG12_00329), gatD_2 (DSAG12_00339).
  Glycine => Glycyl-tRNA(Gly). ATP + Glycine + tRNA(Gly) <=> AMP + Diphosphate + Glycyl-tRNA(Gly) (R03654, EC 6.1.1.14). Catalysed by glycyl-tRNA synthetase: glyS (DSAG12_01989).
  L-Histidine => L-Histidyl-tRNA(His). ATP + L-Histidine + tRNA(His) <=> AMP + Diphosphate + L-Histidyl-tRNA(His) (R03655, EC 6.1.1.21). Catalysed by histidyl-tRNA synthetase: hisS (DSAG12_03394).
  L-Isoleucine => L-Isoleucyl-tRNA(Ile). ATP + L-Isoleucine + tRNA(Ile) <=> AMP + Diphosphate + L-Isoleucyl-tRNA(Ile) (R03656, EC 6.1.1.5). Catalysed by isoleucyl-tRNA synthetase: ileS_3 (DSAG12_02286).
  L-Leucine => L-Leucyl-tRNA. ATP + L-Leucine + tRNA(Leu) <=> AMP + Diphosphate + L-Leucyl-tRNA (R03657, EC 6.1.1.4). Catalysed by leucyl-tRNA synthetase: ileS_2 (DSAG12_00143), leuS (DSAG12_01886).
  L-Lysine => L-Lysyl-tRNA. ATP + L-Lysine + tRNA(Lys) <=> AMP + Diphosphate + L-Lysyl-tRNA (R03658, EC 6.1.1.6). Catalysed by lysyl-tRNA synthetase, class I: lysS (DSAG12_00697).
  L-Methionine => L-Methionyl-tRNA. ATP + L-Methionine + tRNA(Met) <=> AMP + Diphosphate + L-Methionyl-tRNA (R03659, EC 6.1.1.10). Catalysed by methionyl-tRNA synthetase: metG_2 (DSAG12_02534).
  L-Phenylalanine => L-Phenylalanyl-tRNA(Phe). ATP + L-Phenylalanine + tRNA(Phe) <=> AMP + Diphosphate + L-Phenylalanyl-tRNA(Phe) (R03660, EC 6.1.1.20). Catalysed by phenylalanyl-tRNA synthetase alpha chain: pheS (DSAG12_03683); phenylalanyl-tRNA synthetase beta chain: pheT (DSAG12_03684).
  L-Proline => L-Prolyl-tRNA(Pro). ATP + L-Proline + tRNA(Pro) <=> AMP + Diphosphate + L-Prolyl-tRNA(Pro) (R03661, EC 6.1.1.15). Catalysed by prolyl-tRNA synthetase: proS (DSAG12_01317).
  L-Serine => L-Seryl-tRNA(Ser). ATP + L-Serine + tRNA(Ser) <=> AMP + Diphosphate + L-Seryl-tRNA(Ser) (R03662, EC 6.1.1.11). Catalysed by seryl-tRNA synthetase: serS (DSAG12_00786).
  L-Threonine => L-Threonyl-tRNA(Thr). ATP + L-Threonine + tRNA(Thr) <=> AMP + Diphosphate + L-Threonyl-tRNA(Thr) (R03663, EC 6.1.1.3). Catalysed by threonyl-tRNA synthetase: thrS_2 (DSAG12_03639).
  L-Tryptophan => L-Tryptophanyl-tRNA(Trp). ATP + L-Tryptophan + tRNA(Trp) <=> AMP + Diphosphate + L-Tryptophanyl-tRNA(Trp) (R03664, EC 6.1.1.2). Catalysed by tryptophanyl-tRNA synthetase: trpS_2 (DSAG12_03890), trpS_1 (DSAG12_00917).
  L-Valine => L-Valyl-tRNA(Val). ATP + L-Valine + tRNA(Val) <=> AMP + Diphosphate + L-Valyl-tRNA(Val) (R03665, EC 6.1.1.9). Catalysed by valyl-tRNA synthetase: ileS_1 (DSAG12_00127).
  L-Aspartate => L-Aspartyl-tRNA(Asp). tRNA(Asp) + L-Aspartate + ATP <=> L-Aspartyl-tRNA(Asp) + Diphosphate + AMP (R05577, EC 6.1.1.23). Catalysed by nondiscriminating aspartyl-tRNA synthetase: aspS.
  L-Glutamate => L-Glutamyl-tRNA(Glu). tRNA(Glu) + L-Glutamate + ATP <=> L-Glutamyl-tRNA(Glu) + Diphosphate + AMP (R05578, EC 6.1.1.17). Catalysed by glutamyl-tRNA synthetase: gltX (DSAG12_00033).
  L-Serine => L-Seryl-tRNA(Sec). ATP + L-Serine + tRNA(Sec) <=> AMP + Diphosphate + L-Seryl-tRNA(Sec) (R08218, EC 6.1.1.11). Catalysed by seryl-tRNA synthetase: serS.
  L-Seryl-tRNA(Sec) => O-Phosphoseryl-tRNA(Sec). L-Seryl-tRNA(Sec) + ATP <=> O-Phosphoseryl-tRNA(Sec) + ADP (R08223, EC 2.7.1.164). Catalysed by O-phosphoseryl-tRNA(Sec) kinase: pstK (DSAG12_02520).
  O-Phosphoseryl-tRNA(Sec) => L-Selenocysteinyl-tRNA(Sec). O-Phosphoseryl-tRNA(Sec) + Selenophosphoric acid + H2O <=> L-Selenocysteinyl-tRNA(Sec) + 2 Orthophosphate (R08224, EC 2.9.1.2). Catalysed by O-phospho-L-seryl-tRNASec:L-selenocysteinyl-tRNA synthase: spcS (DSAG12_00152).

Other genes on the map:
  DSAG12_00530: tRNA-Lys [K14229]
